L-valine biosynthesis in Acinetobacter celticus

Class: Amino-acid biosynthesis. Proteins placed by automatic annotation (unreviewed entries).

Sub-pathway: L-valine from pyruvate
Step 1 of 4: acetolactate synthase (EC 2.2.1.6). Genes: BBP83_00315 (A0A1C3CZX6), BBP83_00320 (A0A1C3D0H0)
  2 pyruvate + H(+) = (2S)-2-acetolactate + CO2 [RHEA:25249]
Step 2 of 4: ketol-acid reductoisomerase (NADP(+)) (EC 1.1.1.86); ketol-acid reductoisomerase [NAD(P)(+)] (EC 1.1.1.383). Genes: ilvC (BBP83_00310, A0A1C3D0F0)
  (2R)-2,3-dihydroxy-3-methylbutanoate + NADP(+) = (2S)-2-acetolactate + NADPH + H(+) [RHEA:22068]
  (2R,3R)-2,3-dihydroxy-3-methylpentanoate + NADP(+) = (S)-2-ethyl-2-hydroxy-3-oxobutanoate + NADPH + H(+) [RHEA:13493]
Step 3 of 4: dihydroxy-acid dehydratase (EC 4.2.1.9). Genes: ilvD (BBP83_02240, A0A1C3D0R3), ilvD (BBP83_02235, A0A1C3D0R8)
  (2R)-2,3-dihydroxy-3-methylbutanoate = 3-methyl-2-oxobutanoate + H2O [RHEA:24809]
  (2R,3R)-2,3-dihydroxy-3-methylpentanoate = (S)-3-methyl-2-oxopentanoate + H2O [RHEA:27694]
Step 4 of 4: branched-chain-amino-acid transaminase (EC 2.6.1.42). Genes: ilvE (BBP83_10810, A0A1C3CUD2)
  L-isoleucine + 2-oxoglutarate = (S)-3-methyl-2-oxopentanoate + L-glutamate [RHEA:24801]
  L-leucine + 2-oxoglutarate = 4-methyl-2-oxopentanoate + L-glutamate [RHEA:18321]
  L-valine + 2-oxoglutarate = 3-methyl-2-oxobutanoate + L-glutamate [RHEA:24813]
